D-Amino acid metabolism - Clostridium cf. saccharolyticum K10
KEGG pathway cso00470
Organism: Clostridium cf. saccharolyticum K10 (Prokaryotes > Bacteria > Clostridia > Lacrimispora)
Projected from a reference pathway through KEGG orthologs, so not all of it need apply to this organism.
Class: Metabolism > Metabolism of other amino acids

Reactions
  D-Ornithine <=> 5-Amino-2-oxopentanoic acid. D-Ornithine + 2-Oxo acid <=> 5-Amino-2-oxopentanoic acid + D-Amino acid (R02459, EC 2.6.1.21). Catalysed by D-alanine transaminase: CLS_19230.
  D-Arginine <=> 5-Guanidino-2-oxopentanoate. D-Arginine + 2-Oxo acid <=> 5-Guanidino-2-oxopentanoate + D-Amino acid (R02924, EC 2.6.1.21). Catalysed by D-alanine transaminase: CLS_19230.
  D-Alanine <=> Pyruvate. D-Alanine + 2-Oxoglutarate <=> Pyruvate + D-Glutamate (R01148, EC 2.6.1.21). Catalysed by D-alanine transaminase: CLS_19230.
  D-Alanine => D-Alanyl-D-alanine. ATP + 2 D-Alanine <=> ADP + Orthophosphate + D-Alanyl-D-alanine (R01150, EC 6.3.2.4). Catalysed by D-alanine-D-alanine ligase: CLS_35830.
  D-Alanine <=> Pyruvate. D-Amino acid + Pyruvate <=> 2-Oxo acid + D-Alanine (R01344, EC 2.6.1.21). Catalysed by D-alanine transaminase: CLS_19230.
  D-Glutamine => D-Glutamate. D-Glutamine + H2O <=> D-Glutamate + Ammonia (R01579, EC 3.5.1.2). Catalysed by glutaminase: CLS_18100.
  D-Glutamate => UDP-N-acetylmuramoyl-L-alanyl-D-glutamate. ATP + UDP-N-acetylmuramoyl-L-alanine + D-Glutamate <=> ADP + Orthophosphate + UDP-N-acetylmuramoyl-L-alanyl-D-glutamate (R02783, EC 6.3.2.9). Catalysed by UDP-N-acetylmuramoylalanine--D-glutamate ligase: CLS_38100.
  L-Glutamate <=> D-Glutamate (R00260, EC 5.1.1.3). Catalysed by glutamate racemase: CLS_35840.
  D-Serine <=> Pyruvate. D-Serine <=> Pyruvate + Ammonia (R00221, EC 4.3.1.18). Catalysed by D-serine dehydratase: CLS_22460.
  D-Phenylalanine <=> Phenylpyruvate. D-Phenylalanine + 2-Oxoglutarate <=> Phenylpyruvate + D-Glutamate (R01582, EC 2.6.1.21). Catalysed by D-alanine transaminase: CLS_19230.
  LL-2,6-Diaminoheptanedioate <=> meso-2,6-Diaminoheptanedioate (R02735, EC 5.1.1.7). Catalysed by diaminopimelate epimerase: CLS_03400.
  meso-2,6-Diaminoheptanedioate => L-Lysine. meso-2,6-Diaminoheptanedioate <=> L-Lysine + CO2 (R00451, EC 4.1.1.20). Catalysed by diaminopimelate decarboxylase: CLS_04330.
  D-Lysine => 6-Amino-2-oxohexanoate. D-Lysine + 2-Oxo acid <=> 6-Amino-2-oxohexanoate + D-Amino acid (R02851, EC 2.6.1.21). Catalysed by D-alanine transaminase: CLS_19230.
